Cell wall organisation > cutin and suberin > cuticular lipid formation > alkane-forming pathway > CER1-CER3 alkane-forming complex > electron supply module > electron shuttle hemoprotein (Cyt-b5)
Trifolium pratense, MapMan bin assignment (PLAZA 5.0)

Identifier: 21.9.1.7.1.3.2
Parent bin: Cell wall organisation > cutin and suberin > cuticular lipid formation > alkane-forming pathway > CER1-CER3 alkane-forming complex > electron supply module

Genes assigned to this bin (5):
- TPR.G23724
- TPR.G33628
- TPR.G33725
- TPR.G4703
- TPR.G5583
